A KEGG organism pathway
Organism: Paenibacillus tundrae (Prokaryotes > Bacteria > Bacilli > Paenibacillus)
Genes are placed on KEGG's reference pathway by orthology. The organism may not use every step.
Only part of this genome's gene assignments is listed here.

Reactions
  Oxaloacetate + Propanoyl-CoA <=> 2-Methylcitrate. 2-Methylcitrate + CoA <=> Propanoyl-CoA + Oxaloacetate + H2O (R00931, EC 2.3.3.5). Catalysed by 2-methylcitrate synthase: citZ (V6W81_09620).
  (Z)-But-2-ene-1,2,3-tricarboxylate <=> (2S,3R)-3-Hydroxybutane-1,2,3-tricarboxylate. (2S,3R)-3-Hydroxybutane-1,2,3-tricarboxylate <=> (Z)-But-2-ene-1,2,3-tricarboxylate + H2O (R04425, EC 4.2.1.99). Catalysed by aconitate hydratase A / 2-methylisocitrate dehydratase: acnA (V6W81_03375).
  2-Oxobutanoate <=> Propanoyl-CoA. 2-Oxobutanoate + CoA <=> Propanoyl-CoA + Formate (R06987, EC 2.3.1.54). Catalysed by formate C-acetyltransferase: pflB (V6W81_19255).
  Thiamin diphosphate + 2-Oxobutanoate => 2-(alpha-Hydroxypropyl)thiamine diphosphate. 2-Oxobutanoate + Thiamin diphosphate <=> 2-(alpha-Hydroxypropyl)thiamine diphosphate + CO2 (R10996, EC 1.2.4.4). Catalysed by 2-oxoisovalerate dehydrogenase E1 component subunit beta: V6W81_18940.
  2-(alpha-Hydroxypropyl)thiamine diphosphate + Enzyme N6-(lipoyl)lysine <=> Enzyme N6-(S-propyldihydrolipoyl)lysine + Thiamin diphosphate (R10997, EC 1.2.4.4). Catalysed by 2-oxoisovalerate dehydrogenase E1 component subunit beta: V6W81_18940.
  Enzyme N6-(dihydrolipoyl)lysine => Enzyme N6-(lipoyl)lysine. Enzyme N6-(dihydrolipoyl)lysine + NAD+ <=> Enzyme N6-(lipoyl)lysine + NADH + H+ (R07618, EC 1.8.1.4). Catalysed by dihydrolipoyl dehydrogenase: lpdA (V6W81_15200), lpdA (V6W81_17260), lpdA (V6W81_18950).
  Acetyl-CoA => Malonyl-CoA. ATP + Acetyl-CoA + HCO3- <=> ADP + Orthophosphate + Malonyl-CoA (R00742, EC 6.4.1.2). Catalysed by acetyl-CoA carboxylase, biotin carboxylase subunit: accC (V6W81_19080); acetyl-CoA carboxylase carboxyl transferase subunit beta: accD (V6W81_09590); acetyl-CoA carboxylase biotin carboxyl carrier protein: accB (V6W81_19085).
  Succinate <=> Succinyl-CoA. ATP + Succinate + CoA <=> ADP + Orthophosphate + Succinyl-CoA (R00405, EC 6.2.1.5). Catalysed by succinyl-CoA synthetase alpha subunit: sucD (V6W81_11010); succinyl-CoA synthetase beta subunit: sucC (V6W81_11005).
  2-Hydroxybutanoic acid <=> 2-Oxobutanoate. 2-Hydroxybutanoic acid + NAD+ <=> 2-Oxobutanoate + NADH + H+ (R01000, EC 1.1.1.27). Catalysed by L-lactate dehydrogenase: V6W81_14250.
  Glycerone phosphate => Methylglyoxal. Glycerone phosphate <=> Methylglyoxal + Orthophosphate (R01016, EC 4.2.3.3). Catalysed by methylglyoxal synthase: mgsA (V6W81_18400).
  (S)-Lactaldehyde <=> Methylglyoxal. (S)-Lactaldehyde + NADP+ <=> Methylglyoxal + NADPH + H+ (R02260, EC 1.1.1.283). Catalysed by methylglyoxal/glyoxal reductase: V6W81_01925, V6W81_09950.

Name of this pathway: Propanoate metabolism - Paenibacillus tundrae
KEGG pathway ptun00640
Class: Metabolism > Carbohydrate metabolism
